Organism: Arenaria interpres. Proteins placed by automatic annotation (unreviewed entries).

Member: tRNA carboxymethyluridine synthase (EC 2.3.1.311). Genes: Elp3 (AREINT_R12406, A0A7L0HW86)
  uridine(34) in tRNA + acetyl-CoA + S-adenosyl-L-methionine + H2O = 5-(carboxymethyl)uridine(34) in tRNA + 5'-deoxyadenosine + L-methionine + CoA + 2 H(+) [RHEA:61020]
Other members. Genes: Elp4 (AREINT_R02728, A0A7L0HG58), Elp2 (AREINT_R08381, A0A7L0HNT7), Elp6 (AREINT_R13878, A0A7L0HQT7), Elp1 (AREINT_R14155, A0A7L0I1C5), Urm1 (AREINT_R10697, A0A7L0I1D4)

Pathway: 5-methoxycarbonylmethyl-2-thiouridine-tRNA biosynthesis (trna modification) in Arenaria interpres.
